Organism: Phenylobacterium kunshanense. Proteins placed by automatic annotation (unreviewed entries).

Sub-pathway: D-ribose 5-phosphate from D-ribulose 5-phosphate (non-oxidative stage)
Step 1 of 1: ribose-5-phosphate isomerase (EC 5.3.1.6). Genes: rpiA (DJ019_20080, A0A328B561)
  aldehydo-D-ribose 5-phosphate = D-ribulose 5-phosphate [RHEA:14657]

Sub-pathway: D-glyceraldehyde 3-phosphate and beta-D-fructose 6-phosphate from D-ribose 5-phosphate and D-xylulose 5-phosphate (non-oxidative stage)
Step 2 of 3: transaldolase (EC 2.2.1.2). Genes: fsa (DJ019_05915, A0A328BKF0)
  D-sedoheptulose 7-phosphate + D-glyceraldehyde 3-phosphate = D-erythrose 4-phosphate + beta-D-fructose 6-phosphate [RHEA:17053]

Sub-pathway: D-ribulose 5-phosphate from D-glucose 6-phosphate (oxidative stage)
Step 1 of 3: glucose-6-phosphate dehydrogenase (NADP(+)) (EC 1.1.1.49); glucose-6-phosphate dehydrogenase [NAD(P)(+)] (EC 1.1.1.363). Genes: zwf (DJ019_04765, A0A328BMM3)
  D-glucose 6-phosphate + NADP(+) = 6-phospho-D-glucono-1,5-lactone + NADPH + H(+) [RHEA:15841]
Step 2 of 3: 6-phosphogluconolactonase (EC 3.1.1.31). Genes: pgl (DJ019_04745, A0A328BJA5)
  6-phospho-D-glucono-1,5-lactone + H2O = 6-phospho-D-gluconate + H(+) [RHEA:12556]

Pathway: pentose phosphate pathway (carbohydrate degradation) in Phenylobacterium kunshanense.
